Pentose phosphate pathway in Terrisporobacter hibernicus MCA3

Genome GCF_020809405.1 (Clostridia); 4 of 8 orthologous groups present.

- Pgl, 6-phosphogluconolactonase (COG0363; EC 3.1.1.31): JW646_RS02800 (WP_228416515.1, 256 aa)
- Rpe, Ribulose-5-phosphate 3-epimerase (COG0036; EC 5.1.3.1): JW646_RS14375 (WP_148556258.1, 218 aa)
- RpiB, Ribose 5-phosphate isomerase B (COG0698; EC 5.3.1.6): JW646_RS08160 (WP_074919686.1, 150 aa)
- TalB, Transaldolase (COG0176; EC 2.2.1.2): JW646_RS01455 (WP_074917761.1, 216 aa), JW646_RS05655 (WP_148558301.1, 224 aa), JW646_RS09615 (WP_148558509.1, 215 aa)
Not found in this genome: Zwf (COG0364), Gnd (COG0362), RpiA (COG0120), TktA (COG0021)
